Pathway: erythropoietic porphyria pathway
Species: Chinchilla lanigera
Database: Rat Genome Database Pathway Ontology annotations
Description: An autosomal recessive condition due to defects in the uroporphyrinogen III synthase gene.
Identifier: PW:0002216
Synonyms: erythropoietic porphyria disease pathway
Parent terms: is a porphyria pathway
Evidence codes: ISO sequence orthology

Genes annotated directly: ISO from SMPDB (14):
- Ppox (protoporphyrinogen oxidase)
- LOC102022268 (protoheme IX farnesyltransferase, mitochondrial)
- Alad (aminolevulinate dehydratase)
- Gusb (glucuronidase beta)
- Urod (uroporphyrinogen decarboxylase)
- Hmbs (hydroxymethylbilane synthase)
- Alas1 (5'-aminolevulinate synthase 1)
- Blvra (biliverdin reductase A)
- Ftmt (ferritin mitochondrial)
- Cox15 (cytochrome c oxidase assembly factor COX15)
- Uros (uroporphyrinogen III synthase)
- Hmox1 (heme oxygenase 1)
- Cpox (coproporphyrinogen oxidase)
- Fech (ferrochelatase)
